AGORA2 Bacteroides rodentium JCM 16496: Cholesterol metabolism
Organism: Bacteroides rodentium JCM 16496
4 reactions and 4 genes.

reaction | equation | compartment | EC | gene rule | PMID
Dimethylallyltranstransferase | Dimethylallyl diphosphate + Isopentenyl diphosphate -> Geranyl diphosphate + Diphosphate | cytosol | 2.5.1.1 | unknown genes and Bacteroides_rodentium_JCM_16496__.RAST.CDS.3438 and unknown gene | -
Geranyltranstransferase | Geranyl diphosphate + Isopentenyl diphosphate -> Farnesyl diphosphate + Diphosphate | cytosol | 2.5.1.10 | unknown genes and Bacteroides_rodentium_JCM_16496__.RAST.CDS.3438 and unknown gene | -
Farnesyltranstransferase | Farnesyl diphosphate + Isopentenyl diphosphate -> 2-trans,6-trans,10-trans-geranylgeranyl diphosphate(3-) + Diphosphate | cytosol | 2.5.1.29 | Bacteroides_rodentium_JCM_16496__.RAST.CDS.3438 | -
Farnesyltranstransferase (Trans, Trans, Cis-Geranylgeranyl Diphosphate-Generating) | Farnesyl diphosphate + Isopentenyl diphosphate -> Diphosphate + trans,trans,cis-Geranylgeranyl diphosphate | cytosol | 2.5.1.- | Bacteroides_rodentium_JCM_16496__.RAST.CDS.2290 or Bacteroides_rodentium_JCM_16496__.RAST.CDS.1666 or Bacteroides_rodentium_JCM_16496__.RAST.CDS.1665 | -